One subsystem of 2803918.3 (emmamglass/ProbioticsAndWomensHealth), a genome-scale metabolic model of Marinobacter mangrovi: 15 reactions and 19 genes.
The model file names no subsystems; reactions are grouped by the subsystem or pathway that their identifiers have in BiGG, VMH, KEGG or MetaCyc, so a group may be only a fragment of its pathway.
Gene identifiers with a prefix, such as msq:BKP64_14665, appear to be sequence matches in KEGG and can belong to other species.

1. S-adenosylmethioninamine:cadaverine 3-aminopropyltransferase, EC 2.5.1.16
   Cadaverine + S-Adenosylmethioninamine ⇌ Aminopropylcadaverine + H+ + 5-Methylthioadenosine  (cytosol)
   Genes: msq:BKP64_14665 or mari:ACP86_12490 or pdj:D0907_02815

2. (5-Glutamyl)-peptide:amino-acid 5-glutamyltransferase, EC 2.3.2.2
   R-S-Glutathione + H2O ⇌ R-S-Cysteinylglycine + L-Glutamate  (cytosol)
   Genes: axe:P40_00170

3. Gamma-Glutamylcysteine Synthetase, EC 6.3.2.2
   ATP + L-Glutamate + L-Cysteine → gamma-Glutamylcysteine + ADP + Phosphate + H+  (cytosol)
   Genes: msa:Mycsm_04400 or fal:FRAAL4489 or mad:HP15_217

4. Glutathione Synthase, EC 6.3.2.3
   ATP + Glycine + gamma-Glutamylcysteine → ADP + Phosphate + GSH + H+  (cytosol)
   Genes: marj:MARI_29150

5. GLUTATHIONE PEROXIDASE 6, EC 1.11.1.9
   H2O2 + 2 GSH → 2 H2O + Oxidized glutathione  (cytosol)
   Genes: mara:D0851_03755 or hja:BST95_01885

6. Glutathione Reductase (Nadph), EC 1.6.4.2, 1.8.1.7
   NADPH + H+ + Oxidized glutathione ⇌ NADP + 2 GSH  (cytosol)
   Genes: mlq:ASQ50_01885

7. Glutathione:L-Amino-Acid 5-Glutamyltransferase, EC 2.3.2.2
   L-Amino acid + GSH ⇌ (5-L-Glutamyl)-L-amino acid + Cys-Gly  (cytosol)
   Genes: axe:P40_00170

8. Glutathione Gamma-Glutamylaminopeptidase, EC 2.3.2.2, 3.4.19.13
   H2O + GSH ⇌ L-Glutamate + Cys-Gly  (cytosol)
   Genes: axe:P40_00170

9. L-cysteinylglycine dipeptidase, EC 3.4.11.1, 3.4.11.2, 3.4.11.23
   H2O + Cys-Gly ⇌ Glycine + L-Cysteine  (cytosol)
   Genes: hmi:soil367_10560 or tid:Thein_1728 or msq:BKP64_08875

10. Cytosol Aminopeptidase, EC 3.4.11.1, 3.4.11.2, 3.4.11.23
   H2O + R-S-Cysteinylglycine ⇌ R-S-Alanine + Glycine  (cytosol)
   Genes: hmi:soil367_10560 or tid:Thein_1728 or msq:BKP64_08875

11. (5-L-Glutamyl)-L-amino-acid 5-glutamyltransferase (cyclizing), EC 2.3.2.4
   (5-L-Glutamyl)-L-amino acid ⇌ 5-Oxoproline + L-Amino acid  (cytosol)
   Genes: mara:D0851_18355 or srl:SOD_c35260

12. gamma-L-Glutamyl-L-cysteinyl-glycine:spermidine ligase (ADP-forming), EC 6.3.1.8, 6.3.1.9
   ATP + GSH + Spermidine → Glutathionylspermidine + ADP + Phosphate + H+  (cytosol)
   Genes: gqu:AWC35_03140

13. gamma-L-Glutamyl-L-cysteinyl-glycine:spermidine amidase, EC 3.5.1.-, 3.5.1.78
   H2O + Glutathionylspermidine ⇌ GSH + Spermidine  (cytosol)
   Genes: gqu:AWC35_03140

14. (5-L-Glutamyl)-L-amino-acid 5-glutamyltransferase (cyclizing), EC 2.3.2.4
   gamma-Glutamylcysteine → 5-Oxoproline + L-Cysteine  (cytosol)
   Genes: mara:D0851_18355 or srl:SOD_c35260

15. Isocitrate Dehydrogenase (Nadp+), EC 1.1.1.42
   NADP + Isocitrate → NADPH + CO2 + 2-Oxoglutarate  (cytosol)
   Genes: mari:ACP86_20815 or mara:D0851_12115

Subsystem: Glutathione metabolism